EMBL GEMs Azospirillum humicireducens SgZ 5: Transport, Inner Membrane
Organism: Azospirillum humicireducens SgZ 5
117 reactions and 64 genes.
The model file names no subsystems; reactions are grouped by the subsystem or pathway that their identifiers have in BiGG, VMH, KEGG or MetaCyc, so a group may be only a fragment of its pathway.

- 1,2-Diacyl-sn-glycerol (dihexadec-9-enoyl, n-C16:1) [periplasm] -> 1,2-Diacyl-sn-glycerol (dihexadec-9-enoyl, n-C16:1) [cytosol]. 1,2 diacylglycerol transport via flipping (periplasm to cytoplasm, n-C16:1), no gene assigned.
- (R)-Propane-1,2-diol [periplasm] <-> (R)-Propane-1,2-diol [cytosol]. (R)-Propane-1,2-diol facilitated transport (periplasm), no gene assigned.
- 2-Acyl-sn-glycero-3-phosphoethanolamine (n-C12:0) [periplasm] -> 2-Acyl-sn-glycero-3-phosphoethanolamine (n-C12:0) [cytosol]. 2-Acyl-sn-glycero-3-phosphoethanolamine (n-C12:0) transporter via facilitated diffusion (periplasm), no gene assigned.
- 2-Acyl-sn-glycero-3-phosphoethanolamine (n-C14:1) [periplasm] -> 2-Acyl-sn-glycero-3-phosphoethanolamine (n-C14:1) [cytosol]. 2-Acyl-sn-glycero-3-phosphoethanolamine (n-C14:1) transporter via facilitated diffusion (periplasm), no gene assigned.
- H+ [periplasm] + 2-Dehydro-D-gluconate [periplasm] -> H+ [cytosol] + 2-Dehydro-D-gluconate [cytosol]. 2DHGLCNkt tpp, no gene assigned.
- Phosphate [cytosol] + D-Glycerate 2-phosphate [periplasm] -> D-Glycerate 2-phosphate [cytosol] + Phosphate [periplasm]. D Glycerate 2 phosphate phosphate antiporter periplasm, no gene assigned.
- Phosphate [cytosol] + 3-Phospho-D-glycerate [periplasm] -> 3-Phospho-D-glycerate [cytosol] + Phosphate [periplasm]. 3 Phospho D glycerate phosphate antiporter periplasm, no gene assigned.
- H+ [periplasm] + 4-Hydroxyphenylacetate [periplasm] -> H+ [cytosol] + 4-Hydroxyphenylacetate [cytosol]. 4 hydroxyphenylacetate transport in via proton symport periplasm, encoded by WP_063633873.1.
- H+ [periplasm] + 4-Hydroxy-L-threonine [periplasm] <-> 4-Hydroxy-L-threonine [cytosol] + H+ [cytosol]. 4-hydroxy-L-threonine transport, no gene assigned.
- Cis-Aconitate [periplasm] -> Cis-Aconitate [cytosol]. Cisaconitate transport periplasm, no gene assigned.
- Acetate [periplasm] + Sodium [periplasm] <-> Acetate [cytosol] + Sodium [cytosol]. Na+/Acetate symport (periplasm), encoded by WP_063636241.1.
- ATP [cytosol] + H2O [cytosol] + D-Alanyl-D-alanine [periplasm] -> ADP [cytosol] + D-Alanyl-D-alanine [cytosol] + H+ [cytosol] + Phosphate [cytosol]. D-alanyl-D-alanine (DalaDala) transport via ABC system (periplasm), encoded by WP_063635235.1 and WP_063635380.1 and WP_063635381.1 and WP_063635382.1 and WP_063635383.1.
- L-Asparagine [periplasm] + H+ [periplasm] <-> L-Asparagine [cytosol] + H+ [cytosol]. L-asparagine reversible transport via proton symport (periplasm), no gene assigned.
- ATP [cytosol] + H2O [cytosol] + L-Aspartate [periplasm] -> ADP [cytosol] + L-Aspartate [cytosol] + H+ [cytosol] + Phosphate [cytosol]. L-aspartate transport via ABC system (periplasm) (EC 3.6.3.21), encoded by WP_063634716.1 and WP_063634717.1 and WP_063634718.1 and WP_063634719.1.
- ATP [cytosol] + H2O [cytosol] + Butanesulfonate [periplasm] -> ADP [cytosol] + Butanesulfonate [cytosol] + H+ [cytosol] + Phosphate [cytosol]. Butanesulfonate transport via ABC system (periplasm), encoded by WP_082860688.1 and WP_082860689.1 and WP_082860690.1.
- Butyrate (n-C4:0) [periplasm] + H+ [periplasm] <-> Butyrate (n-C4:0) [cytosol] + H+ [cytosol]. Butyrate transport via proton symport, reversible (periplasm), no gene assigned.
- ATP [cytosol] + H2O [cytosol] + Calcium [periplasm] -> ADP [cytosol] + Calcium [cytosol] + H+ [cytosol] + Phosphate [cytosol]. Calcium transport via ABC system (periplasm) (EC 3.6.3.8), encoded by WP_063636007.1.
- CO2 [periplasm] <-> CO2 [cytosol]. CO2 transporter via diffusion (periplasm), spontaneous (no gene).
- L-Carnitine [periplasm] + H+ [periplasm] <-> L-Carnitine [cytosol] + H+ [cytosol]. L-carnitine outward transport (H+ antiport), encoded by WP_063635869.1.
- L-Cysteine [cytosol] -> L-Cysteine [periplasm]. L-cysteine export via facilitated transport, encoded by WP_063634976.1.
- D-Alanine [periplasm] + H+ [periplasm] -> D-Alanine [cytosol] + H+ [cytosol]. D-alanine transport in via proton symport (periplasm), no gene assigned.
- H+ [periplasm] + D Arabinose [periplasm] -> H+ [cytosol] + D Arabinose [cytosol]. D-arabinose transport via proton symport (periplasm), no gene assigned.
- H+ [periplasm] + D-Lactate [periplasm] <-> H+ [cytosol] + D-Lactate [cytosol]. D-lactate transport via proton symport (periplasm), encoded by WP_063635875.1.
- H+ [periplasm] + Deoxyribose [periplasm] <-> H+ [cytosol] + Deoxyribose [cytosol]. Deoxy D ribose transport via proton symport periplasm, no gene assigned.
- H+ [periplasm] + 1-deoxy-D-xylulose [periplasm] -> 1-deoxy-D-xylulose [cytosol] + H+ [cytosol]. 1-deoxy-d-xyluose transport, no gene assigned.
- Ethanol [periplasm] <-> Ethanol [cytosol]. Ethanol reversible transport via diffusion (periplasm), spontaneous (no gene).
- Formaldehyde [periplasm] <-> Formaldehyde [cytosol]. Formaldehyde transport via diffusion (periplasm), spontaneous (no gene).
- GTP [cytosol] + H2O [cytosol] + Fe2+ [periplasm] -> Fe2+ [cytosol] + GDP [cytosol] + H+ [cytosol] + Phosphate [cytosol]. Iron (II) transport via ABC system (GTP) (periplasm), encoded by WP_063636156.1.
- GTP [cytosol] + H2O [cytosol] + Fe3+ [periplasm] -> Fe3+ [cytosol] + GDP [cytosol] + H+ [cytosol] + Phosphate [cytosol]. Iron (III) transport via ABC system (GTP) (periplasm), encoded by WP_063636156.1.
- Enterochelin [cytosol] + H+ [periplasm] -> H+ [cytosol] + Enterochelin [periplasm]. Enterochelin transport (secretion), no gene assigned.
- Formamide [cytosol] <-> Formamide [periplasm]. Formamide transport, no gene assigned.
- Phosphoenolpyruvate [cytosol] + D-Fructose [periplasm] -> D-Fructose 6-phosphate [cytosol] + Pyruvate [cytosol]. Fructose transport via PEP:Pyr PTS (f6p generating) (periplasm), no gene assigned.
- H+ [periplasm] + Pyruvate [periplasm] <-> H+ [cytosol] + Pyruvate [cytosol]. Pyruvate reversible transport via proton symport (periplasm), no gene assigned.
- ATP [cytosol] + H2O [cytosol] + Sn-Glycero-3-phosphocholine [periplasm] -> ADP [cytosol] + Sn-Glycero-3-phosphocholine [cytosol] + H+ [cytosol] + Phosphate [cytosol]. Sn-glycerol-3-phosphocholine transport via ABC system (periplasm), encoded by (WP_063633940.1 and WP_063633941.1 and WP_063633942.1 and WP_063633943.1) or (WP_063633940.1 and WP_063633941.1 and WP_063633942.1 and WP_063635836.1).
- ATP [cytosol] + H2O [cytosol] + Sn-Glycero-3-phosphoethanolamine [periplasm] -> ADP [cytosol] + Sn-Glycero-3-phosphoethanolamine [cytosol] + H+ [cytosol] + Phosphate [cytosol]. Sn-glycerol-3-phosphoethanolamine transport via ABC system (periplasm), encoded by (WP_063633940.1 and WP_063633941.1 and WP_063633942.1 and WP_063633943.1) or (WP_063633940.1 and WP_063633941.1 and WP_063633942.1 and WP_063635836.1).
- ATP [cytosol] + H2O [cytosol] + Glycerophosphoglycerol [periplasm] -> ADP [cytosol] + Glycerophosphoglycerol [cytosol] + H+ [cytosol] + Phosphate [cytosol]. Sn-glycerol-3-phosphoglycerol transport via ABC system (periplasm), encoded by (WP_063633940.1 and WP_063633941.1 and WP_063633942.1 and WP_063633943.1) or (WP_063633940.1 and WP_063633941.1 and WP_063633942.1 and WP_063635836.1).
- ATP [cytosol] + H2O [cytosol] + Sn-Glycero-3-phospho-1-inositol [periplasm] -> ADP [cytosol] + Sn-Glycero-3-phospho-1-inositol [cytosol] + H+ [cytosol] + Phosphate [cytosol]. Sn-glycerol-3-phosphoethanolamine transport via ABC system (periplasm), encoded by (WP_063633940.1 and WP_063633941.1 and WP_063633942.1 and WP_063633943.1) or (WP_063633940.1 and WP_063633941.1 and WP_063633942.1 and WP_063635836.1).
- ATP [cytosol] + H2O [cytosol] + Glycerophosphoserine [periplasm] -> ADP [cytosol] + Glycerophosphoserine [cytosol] + H+ [cytosol] + Phosphate [cytosol]. Sn-glycerol-3-phosphoserine transport via ABC system (periplasm), encoded by (WP_063633940.1 and WP_063633941.1 and WP_063633942.1 and WP_063633943.1) or (WP_063633940.1 and WP_063633941.1 and WP_063633942.1 and WP_063635836.1).
- ATP [cytosol] + H2O [cytosol] + D-Galactose [periplasm] -> ADP [cytosol] + D-Galactose [cytosol] + H+ [cytosol] + Phosphate [cytosol]. D-galactose transport via ABC system (periplasm) (EC 3.6.3.17), encoded by WP_063635966.1 and WP_063635967.1 and WP_063635968.1 and WP_063635969.1.
- D-Galacturonate [periplasm] + H+ [periplasm] <-> D-Galacturonate [cytosol] + H+ [cytosol]. D-galacturonate transport via proton symport, reversible (periplasm), encoded by WP_063634858.1 or WP_063635944.1.
- D-Glucuronate [periplasm] + H+ [periplasm] <-> D-Glucuronate [cytosol] + H+ [cytosol]. D-glucuronate transport via proton symport, reversible (periplasm), encoded by WP_063634858.1 or WP_063635944.1.
- ATP [cytosol] + H2O [cytosol] + L-Glutamate [periplasm] -> ADP [cytosol] + L-Glutamate [cytosol] + H+ [cytosol] + Phosphate [cytosol]. L-glutamate transport via ABC system (periplasm) (EC 3.6.3.21), encoded by WP_063634716.1 and WP_063634717.1 and WP_063634718.1 and WP_063634719.1.
- ATP [cytosol] + H2O [cytosol] + Glycerol 2-phosphate [periplasm] -> ADP [cytosol] + Glycerol 2-phosphate [cytosol] + H+ [cytosol] + Phosphate [cytosol]. Sn-Glycerol 2-phosphate transport via ABC system (periplasm), encoded by (WP_063633940.1 and WP_063633941.1 and WP_063633942.1 and WP_063633943.1) or (WP_063633940.1 and WP_063633941.1 and WP_063633942.1 and WP_063635836.1).
- ATP [cytosol] + H2O [cytosol] + Glycerol 3-phosphate [periplasm] -> ADP [cytosol] + Glycerol 3-phosphate [cytosol] + H+ [cytosol] + Phosphate [cytosol]. Sn-Glycerol 3-phosphate transport via ABC system (periplasm) (EC 3.6.3.20), encoded by (WP_063633940.1 and WP_063633941.1 and WP_063633942.1 and WP_063633943.1) or (WP_063633940.1 and WP_063633941.1 and WP_063633942.1 and WP_063635836.1).
- Glycolate [periplasm] + H+ [periplasm] <-> Glycolate [cytosol] + H+ [cytosol]. Glycolate transport via proton symport, reversible (periplasm), encoded by WP_063635875.1.
- Glycolate [periplasm] + Sodium [periplasm] -> Glycolate [cytosol] + Sodium [cytosol]. Glycolate transport via sodium symport (periplasm), encoded by WP_063636241.1.
- Glycerol [cytosol] <-> Glycerol [periplasm]. Glycerol transport via channel (periplasm), spontaneous (no gene).
- Guanine [periplasm] <-> Guanine [cytosol]. Guanine transport via diffusion (periplasm), no gene assigned.
- H+ [periplasm] + L-gulonate [periplasm] <-> H+ [cytosol] + L-gulonate [cytosol]. L-gulonate transport, no gene assigned.
- H2O [periplasm] <-> H2O [cytosol]. H2O transport via diffusion (periplasm), spontaneous (no gene).
- H2 [periplasm] <-> H2 [cytosol]. Hydrogen transport diffusion (periplasm), spontaneous (no gene).
- ATP [cytosol] + H2O [cytosol] + L-Histidine [periplasm] -> ADP [cytosol] + H+ [cytosol] + L-Histidine [cytosol] + Phosphate [cytosol]. L-histidine transport via ABC system (periplasm) (EC 3.6.3.21), encoded by WP_063634716.1 and WP_063634717.1 and WP_063634718.1 and WP_063634719.1.
- Hypoxanthine [periplasm] <-> Hypoxanthine [cytosol]. Hypoxanthine transport (periplasm), no gene assigned.
- H+ [periplasm] + Isocitrate [periplasm] <-> H+ [cytosol] + Isocitrate [cytosol]. ICITt kt, no gene assigned.
- ATP [cytosol] + H2O [cytosol] + L-Isoleucine [periplasm] -> ADP [cytosol] + H+ [cytosol] + L-Isoleucine [cytosol] + Phosphate [cytosol]. L-isoleucine transport via ABC system (periplasm), encoded by (WP_063634716.1 and WP_063634717.1 and WP_063634718.1 and WP_063634719.1) or (WP_063635298.1 and WP_063635299.1 and WP_063635300.1 and WP_063635301.1 and WP_082860778.1).
- ATP [cytosol] + H2O [cytosol] + Isethionic acid [periplasm] -> ADP [cytosol] + H+ [cytosol] + Isethionic acid [cytosol] + Phosphate [cytosol]. Isethionate transport via ABC system (periplasm), encoded by WP_082860688.1 and WP_082860689.1 and WP_082860690.1.
- ATP [cytosol] + H2O [cytosol] + KDO(2)-lipid IV(A) [cytosol] -> ADP [cytosol] + H+ [cytosol] + Phosphate [cytosol] + KDO(2)-lipid IV(A) [periplasm]. KDO(2)-lipid IV A transport via ABC system (periplasm), encoded by WP_063635420.1 or WP_082860724.1 or WP_082860869.1.
- ATP [cytosol] + H2O [cytosol] + L-Leucine [periplasm] -> ADP [cytosol] + H+ [cytosol] + L-Leucine [cytosol] + Phosphate [cytosol]. L-leucine transport via ABC system (periplasm), encoded by (WP_063634716.1 and WP_063634717.1 and WP_063634718.1 and WP_063634719.1) or (WP_063635812.1 and WP_063635813.1 and WP_063635814.1 and WP_063635815.1) or (WP_063635298.1 and WP_063635299.1 and WP_063635300.1 and WP_063635301.1 and WP_082860778.1).
- H+ [periplasm] + L-Lactate [periplasm] <-> H+ [cytosol] + L-Lactate [cytosol]. L-lactate reversible transport via proton symport (periplasm), encoded by WP_063635875.1.
- H+ [periplasm] + Melibiose [periplasm] -> H+ [cytosol] + Melibiose [cytosol]. Melibiose transport in via symport (periplasm), no gene assigned.
- Methanol [periplasm] <-> Methanol [cytosol]. Methanol reversible transport via diffusion (periplasm), spontaneous (no gene).
- ATP [cytosol] + H2O [cytosol] + L-Methionine [periplasm] -> ADP [cytosol] + H+ [cytosol] + L-Methionine [cytosol] + Phosphate [cytosol]. L-methionine transport via ABC system (periplasm), encoded by WP_063634716.1 and WP_063634717.1 and WP_063634718.1 and WP_063634719.1.
- Nitrogen [periplasm] <-> Nitrogen [cytosol]. Nitrogen exchange, diffusion (periplasm), no gene assigned.
- Potassium [cytosol] + Ammonium [periplasm] -> Ammonium [cytosol] + Potassium [periplasm]. Ammonium transport out via K+ antiport (periplasm), encoded by WP_063635139.1.
- 2 H+ [periplasm] + Oxaloacetate [periplasm] -> 2 H+ [cytosol] + Oxaloacetate [cytosol]. Oxaloacetate transport via proton symport 2 H  periplasm, no gene assigned.
- Formate [cytosol] + Oxalate [periplasm] <-> Oxalate [cytosol] + Formate [periplasm]. Oxalate:Formate antiporter (periplasm), no gene assigned.
- ATP [cytosol] + H2O [cytosol] + 1,2-didodecanoyl-sn-glycerol 3-phosphate [cytosol] -> ADP [cytosol] + H+ [cytosol] + Phosphate [cytosol] + 1,2-didodecanoyl-sn-glycerol 3-phosphate [periplasm]. Phosphatidate transport via ABC system (n-C12:0, periplasm), encoded by WP_063635420.1 or WP_082860724.1 or WP_082860869.1.
- ATP [cytosol] + H2O [cytosol] + 1,2-ditetradecanoyl-sn-glycerol 3-phosphate [cytosol] -> ADP [cytosol] + H+ [cytosol] + Phosphate [cytosol] + 1,2-ditetradecanoyl-sn-glycerol 3-phosphate [periplasm]. Phosphatidate transport via ABC system (n-C14:0, periplasm), encoded by WP_063635420.1 or WP_082860724.1 or WP_082860869.1.
- ATP [cytosol] + H2O [cytosol] + 1,2-ditetradec-7-enoyl-sn-glycerol 3-phosphate [cytosol] -> ADP [cytosol] + H+ [cytosol] + Phosphate [cytosol] + 1,2-ditetradec-7-enoyl-sn-glycerol 3-phosphate [periplasm]. Phosphatidate transport via ABC system (n-C14:1, periplasm), encoded by WP_063635420.1 or WP_082860724.1 or WP_082860869.1.
- ATP [cytosol] + H2O [cytosol] + 1,2-dihexadecanoyl-sn-glycerol 3-phosphate [cytosol] -> ADP [cytosol] + H+ [cytosol] + Phosphate [cytosol] + 1,2-dihexadecanoyl-sn-glycerol 3-phosphate [periplasm]. Phosphatidate transport via ABC system (n-C16:0, periplasm), encoded by WP_063635420.1 or WP_082860724.1 or WP_082860869.1.
- ATP [cytosol] + H2O [cytosol] + 1,2-dihexadec-9-enoyl-sn-glycerol 3-phosphate [cytosol] -> ADP [cytosol] + H+ [cytosol] + Phosphate [cytosol] + 1,2-dihexadec-9-enoyl-sn-glycerol 3-phosphate [periplasm]. Phosphatidate transport via ABC system (n-C16:1, periplasm), encoded by WP_063635420.1 or WP_082860724.1 or WP_082860869.1.
- ATP [cytosol] + H2O [cytosol] + 1,2-dioctadecanoyl-sn-glycerol 3-phosphate [cytosol] -> ADP [cytosol] + H+ [cytosol] + Phosphate [cytosol] + 1,2-dioctadecanoyl-sn-glycerol 3-phosphate [periplasm]. Phosphatidate transport via ABC system (n-C18:0, periplasm), encoded by WP_063635420.1 or WP_082860724.1 or WP_082860869.1.
- ATP [cytosol] + H2O [cytosol] + 1,2-dioctadec-11-enoyl-sn-glycerol 3-phosphate [cytosol] -> ADP [cytosol] + H+ [cytosol] + Phosphate [cytosol] + 1,2-dioctadec-11-enoyl-sn-glycerol 3-phosphate [periplasm]. Phosphatidate transport via ABC system (n-C18:1, periplasm), encoded by WP_063635420.1 or WP_082860724.1 or WP_082860869.1.
- Sodium [periplasm] + Phenylacetic acid [periplasm] <-> Sodium [cytosol] + Phenylacetic acid [cytosol]. Phenylacetic acid transport via sodium symport MSF, encoded by WP_063636241.1.
- ATP [cytosol] + H2O [cytosol] + Phosphatidylethanolamine (didodecanoyl, n-C12:0) [cytosol] -> ADP [cytosol] + H+ [cytosol] + Phosphate [cytosol] + Phosphatidylethanolamine (didodecanoyl, n-C12:0) [periplasm]. Phosphatidylethanolamine transport via ABC system (n-C12:0, periplasm), encoded by WP_063635420.1 or WP_082860724.1 or WP_082860869.1.
- ATP [cytosol] + H2O [cytosol] + Phosphatidylethanolamine (ditetradecanoyl, n-C14:0) [cytosol] -> ADP [cytosol] + H+ [cytosol] + Phosphate [cytosol] + Phosphatidylethanolamine (ditetradecanoyl, n-C14:0) [periplasm]. Phosphatidylethanolamine transport via ABC system (n-C14:0, periplasm), encoded by WP_063635420.1 or WP_082860724.1 or WP_082860869.1.
- ATP [cytosol] + H2O [cytosol] + Phosphatidylethanolamine (ditetradec-7-enoyl, n-C14:1) [cytosol] -> ADP [cytosol] + H+ [cytosol] + Phosphate [cytosol] + Phosphatidylethanolamine (ditetradec-7-enoyl, n-C14:1) [periplasm]. Phosphatidylethanolamine transport via ABC system (n-C14:1, periplasm), encoded by WP_063635420.1 or WP_082860724.1 or WP_082860869.1.
- ATP [cytosol] + H2O [cytosol] + Phosphatidylethanolamine (dihexadecanoyl, n-C16:0) [cytosol] -> ADP [cytosol] + H+ [cytosol] + Phosphate [cytosol] + Phosphatidylethanolamine (dihexadecanoyl, n-C16:0) [periplasm]. Phosphatidylethanolamine transport via ABC system (n-C16:0, periplasm), encoded by WP_063635420.1 or WP_082860724.1 or WP_082860869.1.
- ATP [cytosol] + H2O [cytosol] + Phosphatidylethanolamine (dihexadec-9enoyl, n-C16:1) [cytosol] -> ADP [cytosol] + H+ [cytosol] + Phosphate [cytosol] + Phosphatidylethanolamine (dihexadec-9enoyl, n-C16:1) [periplasm]. Phosphatidylethanolamine transport via ABC system (n-C16:1, periplasm), encoded by WP_063635420.1 or WP_082860724.1 or WP_082860869.1.
- ATP [cytosol] + H2O [cytosol] + Phosphatidylethanolamine (dioctadecanoyl, n-C18:0) [cytosol] -> ADP [cytosol] + H+ [cytosol] + Phosphate [cytosol] + Phosphatidylethanolamine (dioctadecanoyl, n-C18:0) [periplasm]. Phosphatidylethanolamine transport via ABC system (n-C18:0, periplasm), encoded by WP_063635420.1 or WP_082860724.1 or WP_082860869.1.
- ATP [cytosol] + H2O [cytosol] + Phosphatidylethanolamine (dioctadec-11-enoyl, n-C18:1) [cytosol] -> ADP [cytosol] + H+ [cytosol] + Phosphate [cytosol] + Phosphatidylethanolamine (dioctadec-11-enoyl, n-C18:1) [periplasm]. Phosphatidylethanolamine transport via ABC system (n-C18:1, periplasm), encoded by WP_063635420.1 or WP_082860724.1 or WP_082860869.1.
- ATP [cytosol] + H2O [cytosol] + Phosphatidylglycerol (didodecanoyl, n-C12:0) [cytosol] -> ADP [cytosol] + H+ [cytosol] + Phosphate [cytosol] + Phosphatidylglycerol (didodecanoyl, n-C12:0) [periplasm]. Phosphatidylglycerol transport via ABC system (n-C12:0, periplasm), encoded by WP_063635420.1 or WP_082860724.1 or WP_082860869.1.
- ATP [cytosol] + H2O [cytosol] + Phosphatidylglycerol (ditetradecanoyl, n-C14:0) [cytosol] -> ADP [cytosol] + H+ [cytosol] + Phosphate [cytosol] + Phosphatidylglycerol (ditetradecanoyl, n-C14:0) [periplasm]. Phosphatidylglycerol transport via ABC system (n-C14:0, periplasm), encoded by WP_063635420.1 or WP_082860724.1 or WP_082860869.1.
- ATP [cytosol] + H2O [cytosol] + Phosphatidylglycerol (ditetradec-7-enoyl, n-C14:1) [cytosol] -> ADP [cytosol] + H+ [cytosol] + Phosphate [cytosol] + Phosphatidylglycerol (ditetradec-7-enoyl, n-C14:1) [periplasm]. Phosphatidylglycerol transport via ABC system (n-C14:1, periplasm), encoded by WP_063635420.1 or WP_082860724.1 or WP_082860869.1.
- ATP [cytosol] + H2O [cytosol] + Phosphatidylglycerol (dihexadecanoyl, n-C16:0) [cytosol] -> ADP [cytosol] + H+ [cytosol] + Phosphate [cytosol] + Phosphatidylglycerol (dihexadecanoyl, n-C16:0) [periplasm]. Phosphatidylglycerol transport via ABC system (n-C16:0, periplasm), encoded by WP_063635420.1 or WP_082860724.1 or WP_082860869.1.
- ATP [cytosol] + H2O [cytosol] + Phosphatidylglycerol (dihexadec-9-enoyl, n-C16:1) [cytosol] -> ADP [cytosol] + H+ [cytosol] + Phosphate [cytosol] + Phosphatidylglycerol (dihexadec-9-enoyl, n-C16:1) [periplasm]. Phosphatidylglycerol transport via ABC system (n-C16:1, periplasm), encoded by WP_063635420.1 or WP_082860724.1 or WP_082860869.1.
- ATP [cytosol] + H2O [cytosol] + Phosphatidylglycerol (dioctadecanoyl, n-C18:0) [cytosol] -> ADP [cytosol] + H+ [cytosol] + Phosphate [cytosol] + Phosphatidylglycerol (dioctadecanoyl, n-C18:0) [periplasm]. Phosphatidylglycerol transport via ABC system (n-C18:0, periplasm), encoded by WP_063635420.1 or WP_082860724.1 or WP_082860869.1.
- ATP [cytosol] + H2O [cytosol] + Phosphatidylglycerol (dioctadec-11-enoyl, n-C18:1) [cytosol] -> ADP [cytosol] + H+ [cytosol] + Phosphate [cytosol] + Phosphatidylglycerol (dioctadec-11-enoyl, n-C18:1) [periplasm]. Phosphatidylglycerol transport via ABC system (n-C18:1, periplasm), encoded by WP_063635420.1 or WP_082860724.1 or WP_082860869.1.
- ATP [cytosol] + H2O [cytosol] + Phosphatidylglycerophosphate (didodecanoyl, n-C12:0) [cytosol] -> ADP [cytosol] + H+ [cytosol] + Phosphate [cytosol] + Phosphatidylglycerophosphate (didodecanoyl, n-C12:0) [periplasm]. Phosphatidylglycerophosphate transport via ABC system (n-C12:0, periplasm), encoded by WP_063635420.1 or WP_082860724.1 or WP_082860869.1.
- ATP [cytosol] + H2O [cytosol] + Phosphatidylglycerophosphate (ditetradecanoyl, n-C14:0) [cytosol] -> ADP [cytosol] + H+ [cytosol] + Phosphate [cytosol] + Phosphatidylglycerophosphate (ditetradecanoyl, n-C14:0) [periplasm]. Phosphatidylglycerophosphate transport via ABC system (n-C14:0, periplasm), encoded by WP_063635420.1 or WP_082860724.1 or WP_082860869.1.
- ATP [cytosol] + H2O [cytosol] + Phosphatidylglycerophosphate (ditetradec-7-enoyl, n-C14:1) [cytosol] -> ADP [cytosol] + H+ [cytosol] + Phosphate [cytosol] + Phosphatidylglycerophosphate (ditetradec-7-enoyl, n-C14:1) [periplasm]. Phosphatidylglycerophosphate transport via ABC system (n-C14:1, periplasm), encoded by WP_063635420.1 or WP_082860724.1 or WP_082860869.1.
- ATP [cytosol] + H2O [cytosol] + Phosphatidylglycerophosphate (dihexadecanoyl, n-C16:0) [cytosol] -> ADP [cytosol] + H+ [cytosol] + Phosphate [cytosol] + Phosphatidylglycerophosphate (dihexadecanoyl, n-C16:0) [periplasm]. Phosphatidylglycerophosphate transport via ABC system (n-C16:0, periplasm), encoded by WP_063635420.1 or WP_082860724.1 or WP_082860869.1.
- ATP [cytosol] + H2O [cytosol] + Phosphatidylglycerophosphate (dihexadec-9-enoyl, n-C16:1) [cytosol] -> ADP [cytosol] + H+ [cytosol] + Phosphate [cytosol] + Phosphatidylglycerophosphate (dihexadec-9-enoyl, n-C16:1) [periplasm]. Phosphatidylglycerophosphate transport via ABC system (n-C16:1, periplasm), encoded by WP_063635420.1 or WP_082860724.1 or WP_082860869.1.
- ATP [cytosol] + H2O [cytosol] + Phosphatidylglycerophosphate (dioctadecanoyl, n-C18:0) [cytosol] -> ADP [cytosol] + H+ [cytosol] + Phosphate [cytosol] + Phosphatidylglycerophosphate (dioctadecanoyl, n-C18:0) [periplasm]. Phosphatidylglycerophosphate transport via ABC system (n-C18:0, periplasm), encoded by WP_063635420.1 or WP_082860724.1 or WP_082860869.1.
- ATP [cytosol] + H2O [cytosol] + Phosphatidylglycerophosphate (dioctadec-11-enoyl, n-C18:1) [cytosol] -> ADP [cytosol] + H+ [cytosol] + Phosphate [cytosol] + Phosphatidylglycerophosphate (dioctadec-11-enoyl, n-C18:1) [periplasm]. Phosphatidylglycerophosphate transport via ABC system (n-C18:1, periplasm), encoded by WP_063635420.1 or WP_082860724.1 or WP_082860869.1.
- H2O [cytosol] + Diphosphate [cytosol] -> 2 Phosphate [cytosol] + H+ [periplasm]. Inorganic diphosphatase (one proton translocation) (periplasm) (EC 3.6.1.1), encoded by WP_063634145.1.
- H+ [periplasm] + Propionate (n-C3:0) [periplasm] -> H+ [cytosol] + Propionate (n-C3:0) [cytosol]. H+/Propionate symporter (periplasm), no gene assigned.
- ATP [cytosol] + H2O [cytosol] + L-Proline [periplasm] -> ADP [cytosol] + H+ [cytosol] + Phosphate [cytosol] + L-Proline [cytosol]. L-proline transport via ABC system (periplasm), encoded by WP_063634716.1 and WP_063634717.1 and WP_063634718.1 and WP_063634719.1.
- H+ [periplasm] + L-Proline [periplasm] <-> H+ [cytosol] + L-Proline [cytosol]. L-proline reversible transport via proton symport (periplasm), encoded by WP_063635869.1.
- ATP [cytosol] + H2O [cytosol] + Putrescine [periplasm] -> ADP [cytosol] + H+ [cytosol] + Phosphate [cytosol] + Putrescine [cytosol]. Putrescine transport via ABC system (periplasm) (EC 3.6.3.31), encoded by (WP_063633417.1 and WP_063635410.1 and WP_063635411.1 and WP_063636036.1) or (WP_063634307.1 and WP_063635410.1 and WP_063635411.1 and WP_063636036.1).
- ATP [cytosol] + H2O [cytosol] + D-Ribose [periplasm] -> ADP [cytosol] + H+ [cytosol] + Phosphate [cytosol] + D-Ribose [cytosol]. D-ribose transport via ABC system (periplasm) (EC 3.6.3.17), encoded by (WP_063635967.1 and WP_063635968.1 and WP_063635969.1) or (WP_063635966.1 and WP_063635967.1 and WP_063635968.1 and WP_063635969.1).
- Toluene [periplasm] <-> Toluene [cytosol]. Toluene transport via diffusion, no gene assigned.
- H+ [periplasm] + 4-Hydroxybenzoate [periplasm] <-> 4-Hydroxybenzoate [cytosol] + H+ [cytosol]. UHBZ1t LPAREN pp RPAREN, no gene assigned.
- ATP [cytosol] + H2O [cytosol] + L-Valine [periplasm] -> ADP [cytosol] + H+ [cytosol] + Phosphate [cytosol] + L-Valine [cytosol]. L-valine transport via ABC system (periplasm), encoded by (WP_063634716.1 and WP_063634717.1 and WP_063634718.1 and WP_063634719.1) or (WP_063635298.1 and WP_063635299.1 and WP_063635300.1 and WP_063635301.1 and WP_082860778.1).
- ATP [cytosol] + H2O [cytosol] + L-Arginine [periplasm] -> ADP [cytosol] + L-Arginine [cytosol] + H+ [cytosol] + Phosphate [cytosol]. L-arginine transport via ABC system (periplasm) (EC 3.6.3.21), encoded by WP_063634716.1 and WP_063634717.1 and WP_063634718.1 and WP_063634719.1.
- Agmatine [cytosol] + L-Arginine [periplasm] <-> L-Arginine [cytosol] + Agmatine [periplasm]. Arginine/agmatine antiport (periplasm), no gene assigned.
- L-Arginine [cytosol] + H+ [periplasm] -> H+ [cytosol] + L-Arginine [periplasm]. L-arginine transport out via proton antiport (cytoplasm to periplasm), encoded by WP_063635051.1.
- D-Carnitine [periplasm] + H+ [periplasm] <-> D-Carnitine [cytosol] + H+ [cytosol]. D-carnitine outward transport (H+ antiport), encoded by WP_063635869.1.
- D-Carnitine [cytosol] + L-Carnitine [periplasm] -> L-Carnitine [cytosol] + D-Carnitine [periplasm]. L-carnitine/D-carnitine antiporter (periplasm), no gene assigned.
- ATP [cytosol] + H2O [cytosol] + Chromate [periplasm] -> ADP [cytosol] + H+ [cytosol] + Phosphate [cytosol] + Chromate [cytosol]. Chromate transport via ABC system (periplasm), no gene assigned.
- H+ [periplasm] + Chromate [cytosol] -> H+ [cytosol] + Chromate [periplasm]. Chromate transport out via proton antiport (cytoplasm to periplasm), encoded by WP_063633612.1.
- ATP [cytosol] + Reduced glutathione [cytosol] + H2O [cytosol] -> ADP [cytosol] + H+ [cytosol] + Phosphate [cytosol] + Reduced glutathione [periplasm]. Glutathione export via ABC system (cytoplasm to periplasm), no gene assigned.
- ATP [cytosol] + H2O [cytosol] + Reduced glutathione [periplasm] -> ADP [cytosol] + Reduced glutathione [cytosol] + H+ [cytosol] + Phosphate [cytosol]. Reduced glutathione via ABC system (periplasm), encoded by WP_063636025.1 and WP_063636026.1 and WP_063636027.1 and WP_063636058.1.
- H+ [cytosol] + Indole [cytosol] -> H+ [periplasm] + Indole [periplasm]. Indole transport via proton symport, irreversible (periplasm), encoded by WP_063635985.1 or (WP_063635984.1 and WP_063635985.1) or (WP_063634289.1 and WP_063634702.1 and WP_063635985.1) or (WP_063634702.1 and WP_063635984.1 and WP_063635985.1).
- H+ [periplasm] + Indole [periplasm] <-> H+ [cytosol] + Indole [cytosol]. Indole transport via proton symport, reversible (periplasm), no gene assigned.
- ATP [cytosol] + H2O [cytosol] + L-Lysine [periplasm] -> ADP [cytosol] + H+ [cytosol] + L-Lysine [cytosol] + Phosphate [cytosol]. L-lysine transport via ABC system (periplasm) (EC 3.6.3.21), encoded by WP_063635706.1 and WP_063635707.1 and WP_063635708.1 and WP_063635709.1.
- L-Lysine [cytosol] + H+ [periplasm] -> H+ [cytosol] + L-Lysine [periplasm]. L-lysine transport out via proton antiport (cytoplasm to periplasm), encoded by WP_063633904.1 or WP_063635051.1.